Organism: Nocardia bhagyanarayanae. Proteins placed by automatic annotation (unreviewed entries).

Member: glutamate--cysteine ligase (EC 6.3.2.2). Genes: egtA (FB390_2185, A0A543F9Q8)
  L-cysteine + L-glutamate + ATP = gamma-L-glutamyl-L-cysteine + ADP + phosphate + H(+) [RHEA:13285]
Member: L-histidine N(alpha)-methyltransferase (EC 2.1.1.44). Genes: egtD (FB390_2188, A0A543F9W0)
  L-histidine + 3 S-adenosyl-L-methionine = hercynine + 3 S-adenosyl-L-homocysteine + 3 H(+) [RHEA:38471]
Member: gamma-glutamyl hercynylcysteine S-oxide synthase (EC 1.14.99.50). Genes: egtB (FB390_2186, A0A543F9P3)
  gamma-L-glutamyl-L-cysteine + hercynine + O2 = gamma-L-glutamyl-hercynylcysteine S-oxide + H2O [RHEA:42672]
Member: gamma-glutamyl hercynylcysteine S-oxide hydrolase (EC 3.5.1.118). Genes: egtC (FB390_2187, A0A543F9R5)
  gamma-L-glutamyl-hercynylcysteine S-oxide + H2O = S-(hercyn-2-yl)-L-cysteine S-oxide + L-glutamate [RHEA:42684]
Member: hercynylcysteine S-oxide lyase (EC 4.4.1.36). Genes: egtE (FB390_2184, A0A543F9N8)
  S-(hercyn-2-yl)-L-cysteine S-oxide + AH2 + H(+) = ergothioneine + pyruvate + A + NH4(+) [RHEA:42688]

Pathway: ergothioneine biosynthesis (amino-acid biosynthesis) in Nocardia bhagyanarayanae.
